betulinate biosynthesis

Organism: Manihot esculenta
Source: CassavaCyc enzyme list, placed on PMN pathways by enzyme name (computationally predicted pathway/genome database)

Identifier: PWY-7067
Pathway class: Triterpenoid Biosynthesis
Linked pathways: lupeol -> lupeol biosynthesis
Evidence in the reference record: computational

Summary (from the reference record of this pathway):
Betulinate is a hydroxyl pentacyclic triterpenoic acid that occurs naturally in many plants. As many other triterpenoids betulinate (betulinic acid) has been reported to exhibit a variety of pharmacological effects such as cytotoxic activity [PMID 18835348], activation of insulin secretion in pancreatic β-cells [PMID 14733500], anti-human immunodeficiency virus (HIV) activities [PMID 19520182] and antitumor activity [PMID 20075711] by inducing apoptosis in tumor cells [PMID 15802021]. The cyclization of 2,3-oxidosqualene to form lupeol in this pathway is catalyzed by a oxidosqualene cyclase (lupeol synthase) (see lupeol biosynthesis). A microsomal cytochrome P450-dependent oxidase (CYP716A12) catalyzes a series of oxidation reactions at C-28 of the lupeol backbone which results in the formation of betulinate through the intermediates betulin and probably betulinic aldehyde. The multifunctional lupeol 28-oxidase (CYP716A12) was not only able to carry out the three sequential oxidation steps from lupeol towards betulinate but was also found to catalyze the three-step-oxidation of both α-amyrin to form ursolate (acting as α-amyrin 28-oxidase, see ursolate biosynthesis) and β-amyrin to biosynthesize oleanolate (acting as β-amyrin 28-oxidase, see oleanolate biosynthesis) [PMID 22039103]. Besides the multifunctional Medicago lupeol 28-oxidase another cytochrome P450-dependent oxidase (CYP716A15) has been identified in Vitis vinifera through coexpression analysis and shown to catalyze the same series of oxidations on C-28 of the lupeol core structure to form betulinate [PMID 22039103]. Such multifunctional cytochrome P450's functionalizing substrate backbones with a series of oxidative steps have also been reported in the formation of another triterpenoid, i.e. glycyrrhetinate (see glycyrrhetinate biosynthesis) where β-amyrin 11-oxidase (CYP88D6) and 11-oxo-β-amyrin 30-oxidase (CYP72A154) have been shown to carry out a sequential two (on C-11) and three-step substrate oxidation (on C-30), respectively [PMID 18779566] [PMID 22128119].

Reactions in order:
1. lupeol + NADPH + dioxygen + H+ => betulin + NADP+ + H2O (EC 1.14.13; RXN-13497)
   enzyme: beta-amyrin 28-monooxygenase, encoded by Manes.10G087400, Manes.10G146600, Manes.02G223800, Manes.03G000200, Manes.16G137100, Manes.08G156600, Manes.07G003600, Manes.14G127100, Manes.14G127200, Manes.18G118400
2. betulin + NADPH + H+ + dioxygen => betulinic aldehyde + NADP+ + 2 H2O (EC 1.14.19; RXN-13498)
   enzyme: beta-amyrin 28-monooxygenase, encoded by Manes.10G087400, Manes.10G146600, Manes.02G223800, Manes.03G000200, Manes.16G137100, Manes.08G156600, Manes.07G003600, Manes.14G127100, Manes.14G127200, Manes.18G118400
3. betulinic aldehyde + NADPH + dioxygen => betulinate + NADP+ + H2O (EC 1.14.13; RXN-13499)
   enzyme: beta-amyrin 28-monooxygenase, encoded by Manes.10G087400, Manes.10G146600, Manes.02G223800, Manes.03G000200, Manes.16G137100, Manes.08G156600, Manes.07G003600, Manes.14G127100, Manes.14G127200, Manes.18G118400

Genes (10): Manes.10G087400, Manes.10G146600, Manes.02G223800, Manes.03G000200, Manes.16G137100, Manes.08G156600, Manes.07G003600, Manes.14G127100, Manes.14G127200, Manes.18G118400
